Pathway: Mycolic acid biosynthesis - Streptomyces fagopyri
KEGG pathway sfy00074
Organism: Streptomyces fagopyri (Prokaryotes > Bacteria > Actinomycetota > Streptomyces)
Genes are placed on KEGG's reference pathway by orthology. The organism may not use every step.
Only part of this genome's gene assignments is listed here.
Class: Metabolism > Lipid metabolism

Reactions:
  Acetyl-CoA => Malonyl-CoA. ATP + Acetyl-CoA + HCO3- <=> ADP + Orthophosphate + Malonyl-CoA (R00742, EC 6.4.1.2). Catalysed by acetyl-CoA/propionyl-CoA/long-chain acyl-CoA carboxylase, biotin carboxylase, biotin carboxyl carrier protein: GFH48_16280, GFH48_20465.
  Long-chain trans-2-enoyl-[acyl-carrier protein] => Long-chain acyl-[acyl-carrier protein]. Long-chain acyl-[acyl-carrier protein] + NAD+ <=> Long-chain trans-2-enoyl-[acyl-carrier protein] + NADH + H+ (R13261, EC 1.3.1.118). Catalysed by meromycolic acid enoyl-[acyl-carrier protein] reductase: fabI (GFH48_31120).
  Very-long-chain trans-2-enoyl-[acyl-carrier protein] => Very-long-chain acyl-[acyl-carrier protein]. Very-long-chain acyl-[acyl-carrier protein] + NAD+ <=> Very-long-chain trans-2-enoyl-[acyl-carrier protein] + NADH + H+ (R13265, EC 1.3.1.118). Catalysed by meromycolic acid enoyl-[acyl-carrier protein] reductase: fabI.
  Ultra-long-chain mono-unsaturated trans-2-enoyl-[acyl-carrier protein] => Ultra-long-chain mono-unsaturated acyl-[acyl-carrier protein]. Ultra-long-chain mono-unsaturated acyl-[acyl-carrier protein] + NAD+ <=> Ultra-long-chain mono-unsaturated trans-2-enoyl-[acyl-carrier protein] + NADH + H+ (R13269, EC 1.3.1.118). Catalysed by meromycolic acid enoyl-[acyl-carrier protein] reductase: fabI.
  Ultra-long-chain di-unsaturated trans-2-enoyl-[acyl-carrier protein] => Ultra-long-chain di-unsaturated acyl-[acyl-carrier protein]. Ultra-long-chain di-unsaturated acyl-[acyl-carrier protein] + NAD+ <=> Ultra-long-chain di-unsaturated trans-2-enoyl-[acyl-carrier protein] + NADH + H+ (R13273, EC 1.3.1.118). Catalysed by meromycolic acid enoyl-[acyl-carrier protein] reductase: fabI.
  Very-long-chain acyl-CoA => Very-long-chain alpha-carboxyacyl-CoA. ATP + Very-long-chain acyl-CoA + HCO3- <=> ADP + Orthophosphate + Very-long-chain alpha-carboxyacyl-CoA (R13256, EC 6.4.1.-). Catalysed by acetyl-CoA/propionyl-CoA/long-chain acyl-CoA carboxylase, biotin carboxylase, biotin carboxyl carrier protein: GFH48_16280, GFH48_20465; propionyl-CoA/long-chain acyl-CoA carboxylase carboxyl transferase subunit: GFH48_16250; acyl-CoA carboxylase epsilon subunit: GFH48_16255.
  Apo-[acyl-carrier protein] => Acyl-carrier protein. CoA + Apo-[acyl-carrier protein] <=> Adenosine 3',5'-bisphosphate + Acyl-carrier protein (R01625, EC 2.7.8.7). Catalysed by holo-[acyl-carrier protein] synthase: GFH48_17265.
